Glutathione biosynthesis in Fischerella muscicola CCMEE 5323

Class: Sulfur metabolism. Proteins placed by automatic annotation (unreviewed entries).

Sub-pathway: glutathione from L-cysteine and L-glutamate
Step 2 of 2: glutathione synthase (EC 6.3.2.3). Genes: gshB (CEN44_22625, A0A2N6JXM0)
  gamma-L-glutamyl-L-cysteine + glycine + ATP = glutathione + ADP + phosphate + H(+) [RHEA:13557]
